Coenzyme A biosynthesis in Pedobacter metabolipauper

Class: Cofactor biosynthesis. Proteins placed by automatic annotation (unreviewed entries).

Sub-pathway: CoA from (R)-pantothenate
Step 1 of 5: pantothenate kinase (EC 2.7.1.33). Genes: coaX (ATK78_2023, A0A4R6SYU9)
  (R)-pantothenate + ATP = (R)-4'-phosphopantothenate + ADP + H(+) [RHEA:16373]
Step 3 of 5: phosphopantothenoylcysteine decarboxylase (EC 4.1.1.36); phosphopantothenate--cysteine ligase (CTP) (EC 6.3.2.5). Genes: coaBC (ATK78_3444, A0A4R6SRV1)
  N-[(R)-4-phosphopantothenoyl]-L-cysteine + H(+) = (R)-4'-phosphopantetheine + CO2 [RHEA:16793]
  (R)-4'-phosphopantothenate + L-cysteine + CTP = N-[(R)-4-phosphopantothenoyl]-L-cysteine + CMP + diphosphate + H(+) [RHEA:19397]
Step 4 of 5: pantetheine-phosphate adenylyltransferase (EC 2.7.7.3). Genes: coaD (ATK78_4095, A0A4R6SQL3)
  (R)-4'-phosphopantetheine + ATP + H(+) = 3'-dephospho-CoA + diphosphate [RHEA:19801]
Step 5 of 5: dephospho-CoA kinase (EC 2.7.1.24). Genes: coaE (ATK78_4029, A0A4R6SSW8)
  3'-dephospho-CoA + ATP = ADP + CoA + H(+) [RHEA:18245]
